# visual phototransduction pathway

Organism: Ictidomys tridecemlineatus
Source: Rat Genome Database Pathway Ontology annotations
Evidence codes: ISO sequence orthology

The signaling pathway initiated by light-induced isomerization of 11-cis retinal and subsequent activation of its photoreceptors in rods and cones.

Genes annotated directly (31):
- Gnb5 (G protein subunit beta 5): ISO PMID:22074925
- Gnat2 (G protein subunit alpha transducin 2): ISO PMID:22074925
- Slc24a1 (solute carrier family 24 member 1): ISO PMID:18690016
- Gnb1 (G protein subunit beta 1): ISO PMID:22074925
- Cngb1 (cyclic nucleotide gated channel subunit beta 1): ISO PMID:12087135
- Pde6g (phosphodiesterase 6G): ISO PMID:15224133
- Gnat1 (G protein subunit alpha transducin 1): ISO PMID:22074925
- Grk1 (G protein-coupled receptor kinase 1): ISO PMID:21903131
- Opn1sw (opsin 1, short wave sensitive): ISO PMID:21704730
- Rho (rhodopsin): ISO PMID:21704730
- Gnb3 (G protein subunit beta 3): ISO PMID:22074925
- Grk7 (G protein-coupled receptor kinase 7): ISO PMID:21903131
- Sag (S-antigen visual arrestin): ISO PMID:21824527
- Pde6b (phosphodiesterase 6B): ISO PMID:15224133
- Rgs9 (regulator of G protein signaling 9): ISO PMID:22074925
- Pde6c (phosphodiesterase 6C): ISO PMID:15224133
- Gngt2 (G protein subunit gamma transducin 2): ISO PMID:22074925
- Rcvrn (recoverin): ISO PMID:22074925
- Cnga3 (cyclic nucleotide gated channel subunit alpha 3): ISO PMID:12087135
- Slc24a2 (solute carrier family 24 member 2): ISO PMID:18690016
- Cngb3 (cyclic nucleotide gated channel subunit beta 3): ISO PMID:12087135
- Gucy2d (guanylate cyclase 2D, retinal): ISO PMID:22074925
- Arr3 (arrestin 3): ISO PMID:21824527
- Cnga1 (cyclic nucleotide gated channel subunit alpha 1): ISO PMID:12087135
- Guca1b (guanylate cyclase activator 1B): ISO PMID:22074925
- Gucy2f (guanylate cyclase 2F, retinal): ISO PMID:22074925
- Pde6a (phosphodiesterase 6A): ISO PMID:15224133
- Cimip3 (ciliary microtubule inner protein 3): ISO PMID:22074925
- Rgs9bp (regulator of G protein signaling 9 binding protein): ISO PMID:22074925
- Gngt1 (G protein subunit gamma transducin 1): ISO PMID:22074925
- Pde6h (phosphodiesterase 6H): ISO PMID:15224133

Identifier: PW:0000962
Parent terms: is a photosignal transduction pathway; is a vitamin A and metabolites signaling pathway; is a sensory system signaling pathway; part of vitamin A homeostasis
Child terms with annotated genes: altered visual phototransduction pathway (8)
